Pathway: Ubiquinone and other terpenoid-quinone biosynthesis - Xanthomonas arboricola
KEGG pathway xar00130
Organism: Xanthomonas arboricola (Prokaryotes > Bacteria > other Gammaproteobacteria > Xanthomonas)
Projected from a reference pathway through KEGG orthologs, so not all of it need apply to this organism.
Class: Metabolism > Metabolism of cofactors and vitamins

Ubiquinone biosynthesis, prokaryotes, chorismate (+ polyprenyl-PP) => ubiquinol (module M00117, partly present):
1. Chorismate <=> 4-Hydroxybenzoate. 4-Hydroxybenzoate + Pyruvate <=> Chorismate (R01302, EC 4.1.3.40). Catalysed by chorismate lyase / 3-hydroxybenzoate synthase: XB05_15580.
2. 4-Hydroxybenzoate + all-trans-Polyprenyl diphosphate => 4-Hydroxy-3-polyprenylbenzoate. all-trans-Polyprenyl diphosphate + 4-Hydroxybenzoate <=> 4-Hydroxy-3-polyprenylbenzoate + Diphosphate (R05000, EC 2.5.1.39). Catalysed by 4-hydroxybenzoate polyprenyltransferase: ubiA (XB05_18575).
3. 4-Hydroxy-3-polyprenylbenzoate => 2-Polyprenylphenol. Reaction R04985. No gene is listed for this step.
4. 2-Polyprenylphenol => 2-Polyprenyl-6-hydroxyphenol. Reaction R08768. No gene is listed for this step.
5. 2-Polyprenyl-6-hydroxyphenol => 2-Polyprenyl-6-methoxyphenol. 2-Polyprenyl-6-hydroxyphenol + S-Adenosyl-L-methionine <=> 2-Polyprenyl-6-methoxyphenol + S-Adenosyl-L-homocysteine (R08769, EC 2.1.1.222). Catalysed by 2-polyprenyl-6-hydroxyphenyl methylase / 3-demethylubiquinone-9 3-methyltransferase: XB05_06925.
6. 2-Polyprenyl-6-methoxyphenol => 2-Methoxy-6-all-trans-polyprenyl-1,4-benzoquinol. 2-Polyprenyl-6-methoxyphenol + Oxygen <=> 2-Methoxy-6-all-trans-polyprenyl-1,4-benzoquinol + H2O (R12658, EC 1.14.13.-). Catalysed by 2-octaprenyl-6-methoxyphenol hydroxylase: XB05_21210.
7. 2-Methoxy-6-all-trans-polyprenyl-1,4-benzoquinol => 5-Methoxy-2-methyl-3-(all-trans-polyprenyl)benzene-1,4-diol. S-Adenosyl-L-methionine + 2-Methoxy-6-all-trans-polyprenyl-1,4-benzoquinol <=> S-Adenosyl-L-homocysteine + 5-Methoxy-2-methyl-3-(all-trans-polyprenyl)benzene-1,4-diol (R09737, EC 2.1.1.201). Catalysed by demethylmenaquinone methyltransferase / 2-methoxy-6-polyprenyl-1,4-benzoquinol methylase: XB05_20565.
8. 5-Methoxy-2-methyl-3-(all-trans-polyprenyl)benzene-1,4-diol => 3-Demethylubiquinol. 5-Methoxy-2-methyl-3-(all-trans-polyprenyl)benzene-1,4-diol + Reduced acceptor + Oxygen <=> 3-Demethylubiquinol + Acceptor + H2O (R12067, EC 1.14.99.60). Catalysed by 3-demethoxyubiquinol 3-hydroxylase: XB05_21215; 3-demethoxyubiquinol 3-hydroxylase: XB05_19485.
9. 3-Demethylubiquinol => Ubiquinol. S-Adenosyl-L-methionine + 3-Demethylubiquinol <=> S-Adenosyl-L-homocysteine + Ubiquinol (R12657, EC 2.1.1.64). Catalysed by 2-polyprenyl-6-hydroxyphenyl methylase / 3-demethylubiquinone-9 3-methyltransferase: XB05_06925.

Further reactions:
1,4-Dihydroxy-2-naphthoyl-CoA => 1,4-Dihydroxy-2-naphthoate. 1,4-Dihydroxy-2-naphthoyl-CoA + H2O <=> 1,4-Dihydroxy-2-naphthoate + CoA (R07262, EC 3.1.2.28). Catalysed by 1,4-dihydroxy-2-naphthoyl-CoA hydrolase: XB05_17665.
Demethylmenaquinol => Menaquinol. Demethylmenaquinol + S-Adenosyl-L-methionine <=> Menaquinol + S-Adenosyl-L-homocysteine (R09736, EC 2.1.1.163). Catalysed by demethylmenaquinone methyltransferase / 2-methoxy-6-polyprenyl-1,4-benzoquinol methylase: XB05_20565.
Phylloquinone => Phylloquinol. Phylloquinone + NADH + H+ <=> Phylloquinol + NAD+ (R03816, EC 1.6.5.2). Catalysed by NAD(P)H dehydrogenase (quinone): XB05_21520, XB05_13340; NAD(P)H dehydrogenase (quinone): XB05_18225.
Links 2-Polyprenyl-3-methyl-6-methoxy-1,4-benzoquinone and 2-Polyprenyl-3-methyl-5-hydroxy-6-methoxy-1,4-benzoquinone. 2-Polyprenyl-3-methyl-6-methoxy-1,4-benzoquinone + Reduced acceptor + Oxygen <=> 2-Polyprenyl-3-methyl-5-hydroxy-6-methoxy-1,4-benzoquinone + Acceptor + H2O (R08775, EC 1.14.13.-). Catalysed by 3-demethoxyubiquinol 3-hydroxylase: XB05_21215; 3-demethoxyubiquinol 3-hydroxylase: XB05_19485.
Menaquinone => Menaquinol. Menaquinone + H+ + NADH <=> Menaquinol + NAD+ (R02964, EC 1.6.5.2). Catalysed by NAD(P)H dehydrogenase (quinone): XB05_21520, XB05_13340; NAD(P)H dehydrogenase (quinone): XB05_18225.
3-(4-Hydroxyphenyl)pyruvate => Homogentisate. 3-(4-Hydroxyphenyl)pyruvate + Oxygen <=> Homogentisate + CO2 (R02521, EC 1.13.11.27). Catalysed by 4-hydroxyphenylpyruvate dioxygenase: XB05_18755.
2-Polyprenyl-6-methoxyphenol + Oxygen <=> 2-Polyprenyl-6-methoxy-1,4-benzoquinone + H2O (R08773, EC 1.14.13.-). Catalysed by 2-octaprenyl-6-methoxyphenol hydroxylase: XB05_21210.
2-Polyprenyl-6-methoxy-1,4-benzoquinone + S-Adenosyl-L-methionine <=> 2-Polyprenyl-3-methyl-6-methoxy-1,4-benzoquinone + S-Adenosyl-L-homocysteine (R08774). Catalysed by demethylmenaquinone methyltransferase / 2-methoxy-6-polyprenyl-1,4-benzoquinol methylase: XB05_20565.
